A KEGG organism pathway
Organism: Dermatophagoides pteronyssinus (European house dust mite) (Eukaryotes > Animals > other Arthropods > Chelicerates)
The steps and any description are KEGG's general ones. This genome's genes are matched to them by orthology.

[Genes]
- 113796900: ATP-binding cassette sub-family A member 5-like [K04646]
- AP-2alpha (113792786): AP-2 complex subunit alpha-like [K11824]
- AP-2mu (113789977): AP-2 complex subunit mu [K11826]
- AP-2sigma (113791642): AP-2 complex subunit sigma [K11827]
- g (113796634): AP-3 complex subunit delta-like [K12396]
- 113794564: AP-3 complex subunit beta-2-like [K12397]
- cm (113788376): AP-3 complex subunit mu-1-like [K12398]
- 113788599: AP-3 complex subunit sigma-like [K12399]
- or (113793661): AP-3 complex subunit sigma-2-like [K12399]
- Blos1 (113795840): biogenesis of lysosome-related organelles complex 1 subunit 1-like [K20185]
- Blos2 (113794386): biogenesis of lysosome-related organelles complex 1 subunit 2-like [K16750]
- 113797604: biogenesis of lysosome-related organelles complex 1 subunit 4-like [K08366]
- Pldn (113799292): uncharacterized protein LOC113799292 [K20188]
- Dysb (113798402): dysbindin protein homolog [K20189]
- Snap29 (113792900): synaptosomal-associated protein 29-like [K08509]
- 113795673: syntaxin-7-like [K08491]
- 113792098: formylglycine-generating enzyme-like [K13444; EC 1.8.3.7]
- Gnptab (113792887): N-acetylglucosamine-1-phosphotransferase subunits alpha/beta-like [K08239; EC 2.7.8.17]
- 113793179: N-acetylglucosamine-1-phosphotransferase subunit gamma-like [K10087]
- Lerp (113793616): cation-independent mannose-6-phosphate receptor-like isoform X1 [K06564]
- 113798802: lysosome membrane protein 2-like [K12384]
- 113798943: lysosome membrane protein 2-like [K12384]
- AP-1gamma (113792836): AP-1 complex subunit gamma-1-like isoform X1 [K12391]
- AP-1-2beta (113799808): AP-1 complex subunit beta-1-like [K12392]
- AP-1mu (113788987): AP-1 complex subunit mu-1-like [K12393]
- 113792327: AP-1 complex subunit mu-1-I-like [K12393]
- AP-1sigma (113792143): AP-1 complex subunit sigma-2-like isoform X1 [K12394]
- Gga (113789562): ADP-ribosylation factor-binding protein GGA3-like [K12404]
- 113795633: uncharacterized protein LOC113795633 [K19022]
- 113793752: uncharacterized protein LOC113793752 [K19026]
- Sptz (113788942): uncharacterized protein LOC113788942 [K19027]
- Vps29 (113794976): vacuolar protein sorting-associated protein 29-like isoform X1 [K18467]
- Vps35 (113793364): vacuolar protein sorting-associated protein 35-like [K18468]
- Vps26 (113794760): vacuolar protein sorting-associated protein 26B-like [K18466]
- Rab7 (113792834): ras-related protein Rab-7a-like [K07897; EC 3.6.5.2]
- 113794247: uncharacterized protein LOC113794247 [K23282]
- 113788651: V-type proton ATPase catalytic subunit A-like [K02145; EC 7.1.2.2]
- 113798719: LOW QUALITY PROTEIN: V-type proton ATPase catalytic subunit A-like [K02145; EC 7.1.2.2]
- Vha55 (113794248): V-type proton ATPase subunit B [K02147]
- 113794423: V-type proton ATPase subunit B-like [K02147]
- Vha44 (113794252): V-type proton ATPase subunit C 1-A-like [K02148]
- 113789838: V-type proton ATPase subunit D-like [K02149]
- 113794514: V-type proton ATPase subunit D-like [K02149]
- 113798876: V-type proton ATPase subunit D-like [K02149]
- Vha26 (113798004): V-type proton ATPase subunit E-like [K02150]
- Vha14-1 (113789775): V-type proton ATPase subunit F-like [K02151]
- Vha13 (113798031): V-type proton ATPase subunit G-like [K02152]
- VhaSFD (113793294): uncharacterized protein LOC113793294 [K02144]
- Vha100-1 (113789420): V-type proton ATPase 116 kDa subunit a-like isoform X1 [K02154]
- 113789758: V-type proton ATPase 116 kDa subunit a-like [K02154]
- 113792352: LOW QUALITY PROTEIN: V-type proton ATPase subunit a3-like [K02154]
- 113796187: vacuolar proton translocating ATPase 100 kDa subunit-like [K02154]
- 113799307: V-type proton ATPase 116 kDa subunit a-like [K02154]
- 113788686: V-type proton ATPase subunit c''2-like [K03661]
- 113790935: V-type proton ATPase 21 kDa proteolipid subunit-like [K03661]
- 113793998: V-type proton ATPase 16 kDa proteolipid subunit-like [K02155]
- 113798505: V-type proton ATPase 16 kDa proteolipid subunit-like [K02155]
- VhaAC39-1 (113789325): V-type proton ATPase subunit d 1-like [K02146]
- VhaM9.7-a (113789742): V-type proton ATPase subunit e 2-like [K02153]
- 113799628: V-type proton ATPase subunit e 1-like [K02153]
- 113788480: uncharacterized protein LOC113788480 [K03662]
- Rbcn-3A (113797852): dmX-like protein 2 isoform X1 [K24155]
- 113793480: uncharacterized protein LOC113793480 [K24628]
- Rbcn-3B (113794143): WD repeat-containing protein 7-like [K24738]
- 113795452: oxidation resistance protein 1-like [K25442]
- 113795677: lysosome-associated membrane glycoprotein 1-like [K06528]
- 113796465: uncharacterized protein LOC113796465 [K28774]
- 113797298: CD63 antigen-like [K06497]
- Arl8 (113794946): ADP-ribosylation factor-like protein 8A [K07955]
- Vps11 (113793024): vacuolar protein sorting-associated protein 11 homolog [K20179]
- Vps16A (113799338): vacuolar protein sorting-associated protein 16 homolog [K20180]
- dor (113798260): vacuolar protein sorting-associated protein 18 homolog [K20181]
- 113797386: vacuolar protein sorting-associated protein 33A-like [K20182]
- 113798457: vam6/Vps39-like protein [K20183]
- lt (113797673): vacuolar protein sorting-associated protein 41 homolog [K20184]
- 113789373: kxDL motif-containing protein CG10681-like isoform X1 [K20818]
- 113799703: GATA zinc finger domain-containing protein 10-like [K20819]
- BORCS6 (113796817): serine/threonine-protein kinase rio2-like isoform X1 [K20820]
- BORCS7 (113792982): uncharacterized protein LOC113792982 [K20821]
- 113794646: BLOC-1-related complex subunit 8 homolog [K20822]
- mTor (113791191): serine/threonine-protein kinase mTOR-like [K07203; EC 2.7.11.1]
- raptor (113798080): regulatory-associated protein of mTOR-like [K07204]
- Lst8 (113789676): WD repeat-containing protein 48 homolog [K08266]
- 113790328: telomere length regulation protein TEL2 homolog [K11137]
- 113795698: uncharacterized protein LOC113795698 [K20403]
- 113793101: ras-related GTP-binding protein A-like [K16185]
- 113797449: ras-related GTP-binding protein A-like [K16185]
- RagC-D (113789159): LOW QUALITY PROTEIN: ras-related GTP-binding protein C-like [K16186]
- 113794986: uncharacterized protein LOC113794986 [K20397]
- Lamtor2 (113798859): ragulator complex protein LAMTOR2 homolog [K20398]
- Lamtor3 (113791778): ragulator complex protein LAMTOR3-A-like [K04370]
- 113792487: uncharacterized protein LOC113792487 [K16344]
- 113789976: sodium-coupled neutral amino acid transporter 9 homolog [K14995]
- 113793882: integral membrane protein GPR155-like [K28455]
- FIG4 (113789607): polyphosphoinositide phosphatase-like [K22913; EC 3.1.3.-]
- fab1 (113791765): 1-phosphatidylinositol 3-phosphate 5-kinase-like [K00921; EC 2.7.1.150]
- 113797804: ectonucleoside triphosphate diphosphohydrolase 7-like [K12305; EC 3.6.1.6]
- Hgsnat (113798298): heparan-alpha-glucosaminide N-acetyltransferase-like isoform X1 [K10532; EC 2.3.1.78]
- 113789822: mucolipin-3-like [K04994]
- 113791613: mucolipin-3-like [K04994]
- 113795599: lysosomal-associated transmembrane protein 4A-like [K12387]
- 113791898: natural resistance-associated macrophage protein 2-like [K21398]
- 113792193: protein Malvolio-like [K21398]
- 113792216: protein Malvolio-like [K21398]
- ClC-b (113795864): H(+)/Cl(-) exchange transporter 7-like isoform X1 [K05016]
- 113789902: two pore calcium channel protein 1-like [K16896]
- 113791997: NPC intracellular cholesterol transporter 1-like [K12385]
- 113796963: NPC intracellular cholesterol transporter 1-like [K12385]
- 113789323: NPC intracellular cholesterol transporter 2-like [K13443]
- 113790016: mite group 2 allergen Der f 2-like [K13443]
- 113791925: NPC intracellular cholesterol transporter 2 homolog a-like [K13443]
- 113792313: NPC intracellular cholesterol transporter 2-like [K13443]
- 113793135: mite group 2 allergen Lep d 2-like [K13443]
- 113793566: mite group 2 allergen Pso o 2-like [K13443]
- 113796001: mite group 2 allergen Der p 2 [K13443]
- 113790977: vacuolar protein sorting-associated protein 13-like isoform X1 [K19525]
- Osbp (113792007): LOW QUALITY PROTEIN: oxysterol-binding protein 2-like [K20456]
- 113789711: oxysterol-binding protein-related protein 1-like [K20174]
- 113790698: oxysterol-binding protein-related protein 6-like [K20463]
- 113792447: equilibrative nucleoside transporter 1-like isoform X1 [K15014]
- 113792745: equilibrative nucleoside transporter 3-like [K15014]
- 113794172: equilibrative nucleoside transporter 1-like [K15014]
- 113794234: equilibrative nucleoside transporter 3-like [K15014]
- 113791331: proton-coupled amino acid transporter 4-like [K14209]
- 113795603: proton-coupled amino acid transporter 2-like [K14209]
- Ctns (113796433): cystinosin homolog [K12386]
- 113799590: cystinosin homolog [K12386]
- 113790570: sialin-like [K12301]
- 113791918: putative inorganic phosphate cotransporter [K12301]
- 113791939: putative inorganic phosphate cotransporter [K12301]
- 113797939: sialin-like [K12301]
- 113797944: sialin-like [K12301]
- 113799250: lysosomal protective protein-like [K13289; EC 3.4.16.5]
- 113796500: uncharacterized protein LOC113796500 [K01363; EC 3.4.22.1]
- 113796509: uncharacterized protein LOC113796509 [K01363; EC 3.4.22.1]
- 113797519: dipeptidyl peptidase 1-like [K01275; EC 3.4.14.1]
- cathD (113798320): lysosomal aspartic protease-like [K01379; EC 3.4.23.5]
- 113791654: cysteine proteinase 1-like isoform X1 [K01373; EC 3.4.22.41]
- CtsL1 (113789925): cathepsin L1-like [K01365; EC 3.4.22.15]
- 113796947: cathepsin L1-like [K01365; EC 3.4.22.15]
- 113799517: cathepsin L1-like [K01365; EC 3.4.22.15]
- 113792684: cathepsin O-like [K01374; EC 3.4.22.42]
- 113796593: ervatamin-C-like [K01374; EC 3.4.22.42]
- 113789171: beta-galactosidase-like [K12309; EC 3.2.1.23]
- Ect3 (113794549): beta-galactosidase-like [K12309; EC 3.2.1.23]
- 113797543: lysosomal alpha-glucosidase-like [K12316; EC 3.2.1.20]
- 113797547: lysosomal alpha-glucosidase-like [K12316; EC 3.2.1.20]
- 113797548: lysosomal alpha-glucosidase-like [K12316; EC 3.2.1.20]
- 113799106: lysosomal alpha-glucosidase-like [K12316; EC 3.2.1.20]
- 113791740: glucosylceramidase-like [K01201; EC 3.2.1.45]
- 113791741: glucosylceramidase-like [K01201; EC 3.2.1.45]
- 113795622: alpha-N-acetylgalactosaminidase-like [K01204; EC 3.2.1.49]
- 113794176: beta-glucuronidase-like [K01195; EC 3.2.1.31]
- Fuca (113793267): alpha-L-fucosidase-like [K01206; EC 3.2.1.51]
- 113797592: alpha-L-fucosidase-like [K01206; EC 3.2.1.51]
- 113791150: beta-hexosaminidase subunit beta-like [K12373; EC 3.2.1.52]
- 113793232: beta-hexosaminidase subunit beta-like [K12373; EC 3.2.1.52]
- 113795429: beta-hexosaminidase subunit beta-like [K12373; EC 3.2.1.52]
- beta-Man (113793770): beta-mannosidase-like [K01192; EC 3.2.1.25]
- 113794931: lysosomal alpha-mannosidase-like [K12311; EC 3.2.1.24]
- 113796561: lysosomal alpha-mannosidase-like [K12311; EC 3.2.1.24]
- 113797249: lysosomal alpha-mannosidase-like [K12311; EC 3.2.1.24]
- 113792048: N-acetylgalactosamine-6-sulfatase-like [K01132; EC 3.1.6.4]
- 113788324: lysosomal acid lipase/cholesteryl ester hydrolase-like [K01052; EC 3.1.1.13]
- 113788787: lipase member J-like [K01052; EC 3.1.1.13]
- 113793990: lysosomal acid lipase/cholesteryl ester hydrolase-like [K01052; EC 3.1.1.13]
- EMC10 (113795413): gastric triacylglycerol lipase-like [K01052; EC 3.1.1.13]
- 113799772: group XV phospholipase A2-like [K06129; EC 3.1.1.5]
- 113799111: deoxyribonuclease-2-alpha-like [K01158; EC 3.1.22.1]
- 113791856: lysosomal acid phosphatase-like [K14410; EC 3.1.3.2]
- 113792508: prostatic acid phosphatase-like [K14410; EC 3.1.3.2]
- 113792518: prostatic acid phosphatase-like [K14410; EC 3.1.3.2]
- 113796036: lysosomal acid phosphatase-like [K14410; EC 3.1.3.2]
- 113798573: testicular acid phosphatase homolog [K14410; EC 3.1.3.2]
- 113799391: prostatic acid phosphatase-like [K14410; EC 3.1.3.2]
- 113794052: sphingomyelin phosphodiesterase-like [K12350; EC 3.1.4.12]
- 113799048: sphingomyelin phosphodiesterase-like [K12350; EC 3.1.4.12]
- 113799186: sphingomyelin phosphodiesterase-like isoform X1 [K12350; EC 3.1.4.12]
- 113799236: sphingomyelin phosphodiesterase-like [K12350; EC 3.1.4.12]
- 113793371: N(4)-(Beta-N-acetylglucosaminyl)-L-asparaginase- like [K01444; EC 3.5.1.26]
- Sap-r (113799411): prosaposin-like [K12382]
- 113794882: ganglioside GM2 activator-like isoform X1 [K12383]
- 113795664: palmitoyl-protein thioesterase 1-like [K01074; EC 3.1.2.22]
- 113790726: di-N-acetylchitobiase-like [K12310; EC 3.2.1.-]
- 113792611: peptidase 1-like

This pathway is Lysosome - Dermatophagoides pteronyssinus (European house dust mite).
KEGG pathway dpte04142
Class: Cellular Processes > Transport and catabolism
